Organism: Marchantia polymorpha
Source: MapMan bin assignment (PLAZA 5.0)

Genes assigned to this bin (2):
- Mapoly0001s0195
- Mapoly0138s0006

MapMan bin: RNA biosynthesis > RNA polymerase II-dependent transcription > transcription initiation > TFIIh basal transcription factor complex > CAK kinase module > cyclin component
Identifier: 15.3.3.5.2.1
Parent bin: RNA biosynthesis > RNA polymerase II-dependent transcription > transcription initiation > TFIIh basal transcription factor complex > CAK kinase module
